Pathway: Tryptophan metabolism - Delftia lacustris
KEGG pathway dla00380
Organism: Delftia lacustris (Prokaryotes > Bacteria > Betaproteobacteria > Delftia)
Projected from a reference pathway through KEGG orthologs, so not all of it need apply to this organism.
Class: Metabolism > Amino acid metabolism

Reactions
L-Tryptophan => L-Formylkynurenine. L-Tryptophan + Oxygen <=> L-Formylkynurenine (R00678, EC 1.13.11.11). Catalysed by tryptophan 2,3-dioxygenase: kynA (I6G47_13695), kynA (I6G47_13740).
L-Formylkynurenine => L-Kynurenine. L-Formylkynurenine + H2O <=> Formate + L-Kynurenine (R01959, EC 3.5.1.9). Catalysed by arylformamidase: kynB (I6G47_13720).
3-Hydroxy-L-kynurenine => 3-Hydroxyanthranilate. 3-Hydroxy-L-kynurenine + H2O <=> 3-Hydroxyanthranilate + L-Alanine (R02668, EC 3.7.1.3). Catalysed by kynureninase: kynU (I6G47_13725).
3-Hydroxyanthranilate => Cinnavalininate. 2 3-Hydroxyanthranilate + 4 Oxygen <=> Cinnavalininate + 2 Superoxide + 2 Hydrogen peroxide + 2 H+ (R02670, EC 1.11.1.6). Catalysed by catalase: I6G47_02570, I6G47_03025, I6G47_23220.
Indole-3-acetaldehyde => Indole-3-acetate. Indole-3-acetaldehyde + NAD+ + H2O <=> Indole-3-acetate + NADH + H+ (R02678, EC 1.2.1.3). Catalysed by aldehyde dehydrogenase (NAD+): I6G47_23950, I6G47_31670.
(Indol-3-yl)acetamide => Indole-3-acetate. (Indol-3-yl)acetamide + H2O <=> Indole-3-acetate + Ammonia (R03096, EC 3.5.1.4, 3.5.1.-). Catalysed by amidase: I6G47_05915, I6G47_10040, I6G47_29370; indoleacetamide hydrolase: iaaH (I6G47_16690).
L-Formylkynurenine => Formylanthranilate. L-Formylkynurenine + H2O <=> Formylanthranilate + L-Alanine (R03936, EC 3.7.1.3). Catalysed by kynureninase: kynU.
Formylanthranilate => Anthranilate. Formylanthranilate + H2O <=> Formate + Anthranilate (R00988, EC 3.5.1.9). Catalysed by arylformamidase: kynB.
L-Kynurenine => Anthranilate. L-Kynurenine + H2O <=> Anthranilate + L-Alanine (R00987, EC 3.7.1.3). Catalysed by kynureninase: kynU.
2-Oxoadipate => Glutaryl-CoA. 2-Oxoadipate + CoA + NAD+ <=> Glutaryl-CoA + CO2 + NADH + H+ (R01933, EC 1.2.1.-). Catalysed by dihydrolipoyl dehydrogenase: I6G47_04040, lpdA (I6G47_04260), lpdA (I6G47_06515); 2-oxoglutarate dehydrogenase E2 component (dihydrolipoamide succinyltransferase): odhB (I6G47_06520).
Glutaryl-CoA => Crotonoyl-CoA. Glutaryl-CoA + Electron-transferring flavoprotein <=> Crotonoyl-CoA + Reduced electron-transferring flavoprotein + CO2 (R02488, EC 1.3.8.6). Catalysed by glutaryl-CoA dehydrogenase: I6G47_13505.
Crotonoyl-CoA => (S)-3-Hydroxybutanoyl-CoA. (S)-3-Hydroxybutanoyl-CoA <=> Crotonoyl-CoA + H2O (R03026, EC 4.2.1.17). Catalysed by enoyl-CoA hydratase: I6G47_16995.
Acetoacetyl-CoA => Acetyl-CoA. 2 Acetyl-CoA <=> CoA + Acetoacetyl-CoA (R00238, EC 2.3.1.9). Catalysed by acetyl-CoA C-acetyltransferase: I6G47_01435, I6G47_06075, I6G47_10175, I6G47_21835, I6G47_22680, I6G47_25660.
5-Hydroxy-N-formylkynurenine => 5-Hydroxykynurenine. 5-Hydroxy-N-formylkynurenine + H2O <=> 5-Hydroxykynurenine + Formate (R04911, EC 3.5.1.9). Catalysed by arylformamidase: kynB.
5-Hydroxyindoleacetaldehyde => 5-Hydroxyindoleacetate. 5-Hydroxyindoleacetaldehyde + NAD+ + H2O <=> 5-Hydroxyindoleacetate + H+ + NADH (R04903, EC 1.2.1.3). Catalysed by aldehyde dehydrogenase (NAD+): I6G47_23950, I6G47_31670.
